Target: A6K285
Organism: Rattus norvegicus (translated from human by orthology)
Identifier: A6K285

Regulation collected from pathway and interaction resources:
1. Pex6 (Peroxisomal ATPase PEX6) activates A6K285 [HINT, HPRD, Lit-BM-17, SIGNOR; PMID 9588209, 9671729, 12717447]
2. A6J4J4 acts on A6K285 [SPIKE; PMID 17525332]
3. A0A0G2JSI8 regulates transcription of A6K285 [HTRIdb; PMID 20610535]
4. Binding partners, no direction known: Pex26 [HINT, SPIKE; PMID 12717447, 16257970, 17145710]